Organism: Noviherbaspirillum cavernae. Proteins placed by automatic annotation (unreviewed entries).

Member: phosphatidylglycerol--prolipoprotein diacylglyceryl transferase (EC 2.5.1.145). Genes: lgt (D3870_04465, A0A418WYW6)
  L-cysteinyl-[prolipoprotein] + a 1,2-diacyl-sn-glycero-3-phospho-(1'-sn-glycerol) = an S-1,2-diacyl-sn-glyceryl-L-cysteinyl-[prolipoprotein] + sn-glycerol 1-phosphate + H(+) [RHEA:56712]

Pathway: lipoprotein biosynthesis (diacylglyceryl transfer) (protein modification) in Noviherbaspirillum cavernae.
